Organism: Actinomadura citrea. Proteins placed by automatic annotation (unreviewed entries).

Sub-pathway: D-alanine from L-alanine
Step 1 of 1: alanine racemase (EC 5.1.1.1). Genes: BJ999_007551 (A0A7Y9GKX0)
  L-alanine = D-alanine [RHEA:20249]

Pathway: D-alanine biosynthesis (amino-acid biosynthesis) in Actinomadura citrea.
